MapMan bin: Vesicle trafficking > ER export trafficking > vesicle tethering > TRAPP-I tethering complex > component TRAPPC1/BET5
Species: Avicennia marina
Database: MapMan bin assignment (PLAZA 5.0)
Identifier: 22.1.3.1.1
Parent bin: Vesicle trafficking > ER export trafficking > vesicle tethering > TRAPP-I tethering complex

Genes assigned to this bin (1):
- MSTRG.27076
